Lipids in Actinomycetospora chiangmaiensis DSM 45062
Subsystem of EMBL GEMs Actinomycetospora chiangmaiensis DSM 45062, a genome-scale metabolic model of Actinomycetospora chiangmaiensis DSM 45062. It holds 5 reactions and 4 genes.
The model file names no subsystems; reactions are grouped by the subsystem or pathway that their identifiers have in BiGG, VMH, KEGG or MetaCyc, so a group may be only a fragment of its pathway.

- Acetyl-CoA + Decanoyl CoA ⇌ 3-Oxododecanoyl-CoA + CoA in the cytosol. Acetyl CoA C acyltransferase  decanoyl CoA (EC 2.3.1.16), encoded by WP_018335312.1.
- Acetyl-CoA + Dodecanoyl CoA n C120CoA ⇌ 3-Oxotetradecanoyl-CoA + CoA in the cytosol. Acetyl CoA C acyltransferase  dodecanoyl CoA, encoded by WP_018335312.1.
- O2 + 2 2-Methylbutanoyl-CoA → 2 H2O + 2 Trans-2-Methylbut-2-enoyl-CoA in the cytosol. Acyl CoA dehydrogenase  2 methylbutnoyl CoA (EC 1.3.99.2), encoded by WP_018330713.1 or WP_018335529.1.
- NAD+ + Decanoyl CoA ⇌ Trans-Dec-2-enoyl-CoA + H+ + NADH in the cytosol. Acyl CoA dehydrogenase  decanoyl CoA (EC 1.1.1, 1.3.99.3), encoded by WP_018333928.1.
- NAD+ + Dodecanoyl CoA n C120CoA ⇌ H+ + NADH + Trans Dodec 2 enoyl CoA in the cytosol. Acyl CoA dehydrogenase  dodecanoyl CoA, encoded by WP_018333928.1.

Genes: WP_018335312.1, WP_018330713.1, WP_018335529.1, WP_018333928.1